(R,R)-butane-2,3-diol biosynthesis in Cyanobium usitatum str. Tous

Class: Polyol metabolism. Proteins placed by automatic annotation (unreviewed entries).

Sub-pathway: (R,R)-butane-2,3-diol from pyruvate
Step 2 of 3: acetolactate decarboxylase (EC 4.1.1.5). Genes: budA (C7K55_04375, A0A2P7MY69)
  (2S)-2-acetolactate + H(+) = (R)-acetoin + CO2 [RHEA:21580]
